Organism: Microvirga aerophila. Proteins placed by automatic annotation (unreviewed entries).

Sub-pathway: 3,4-dihydroxybenzoate from 3-dehydroquinate
Step 2 of 2: 3-dehydroshikimate dehydratase (EC 4.2.1.118). Genes: MAE02_56720 (A0A512C180), MAE02_66080 (A0A512C3Y2)
  3-dehydroshikimate = 3,4-dihydroxybenzoate + H2O [RHEA:24848]

Pathway: 3,4-dihydroxybenzoate biosynthesis (aromatic compound metabolism) in Microvirga aerophila.
